Phylloquinone biosynthesis in Anabaenopsis elenkinii CCIBt3563

Class: Cofactor biosynthesis. Proteins placed by automatic annotation (unreviewed entries).

Member: o-succinylbenzoate synthase (EC 4.2.1.113). Genes: menC (IM676_00360, A0A7S6RDI1)
  (1R,6R)-6-hydroxy-2-succinyl-cyclohexa-2,4-diene-1-carboxylate = 2-succinylbenzoate + H2O [RHEA:10196]
Member: 2-succinyl-5-enolpyruvyl-6-hydroxy-3-cyclohexene-1-carboxylic-acid synthase (EC 2.2.1.9). Genes: menD (IM676_01125, A0A7S6RGR3)
  isochorismate + 2-oxoglutarate + H(+) = 5-enolpyruvoyl-6-hydroxy-2-succinyl-cyclohex-3-ene-1-carboxylate + CO2 [RHEA:25593]
Member: 2-succinyl-6-hydroxy-2,4-cyclohexadiene-1-carboxylate synthase (EC 4.2.99.20). Genes: menH (IM676_06950, A0A7S6RFR6)
  5-enolpyruvoyl-6-hydroxy-2-succinyl-cyclohex-3-ene-1-carboxylate = (1R,6R)-6-hydroxy-2-succinyl-cyclohexa-2,4-diene-1-carboxylate + pyruvate [RHEA:25597]
Member: 1,4-dihydroxy-2-naphthoyl-CoA hydrolase (EC 3.1.2.28). Genes: IM676_00345 (A0A7S6TZG4)
  1,4-dihydroxy-2-naphthoyl-CoA + H2O = 1,4-dihydroxy-2-naphthoate + CoA + H(+) [RHEA:26309]
Member: 1,4-dihydroxy-2-naphthoyl-CoA synthase (EC 4.1.3.36). Genes: menB (IM676_01130, A0A7S6RDS0)
  2-succinylbenzoyl-CoA + H(+) = 1,4-dihydroxy-2-naphthoyl-CoA + H2O [RHEA:26562]
Member: demethylphylloquinol methyltransferase (EC 2.1.1.329). Genes: ubiE (IM676_07415, A0A7S6RFQ2)
  demethylphylloquinol + S-adenosyl-L-methionine = phylloquinol + S-adenosyl-L-homocysteine + H(+) [RHEA:40551]
Member: 2-carboxy-1,4-naphthoquinone phytyltransferase (EC 2.5.1.130). Genes: menA (IM676_00365, A0A7S6RDC3)
  2-carboxy-1,4-naphthoquinone + phytyl diphosphate + H(+) = demethylphylloquinone + CO2 + diphosphate [RHEA:47740]
